A KEGG organism pathway
Organism: Globicatella sanguinis (Prokaryotes > Bacteria > Bacilli > Globicatella)
Genes are placed on KEGG's reference pathway by orthology. The organism may not use every step.
Only part of this genome's gene assignments is listed here.

## Reactions
1D-myo-Inositol 3-phosphate => myo-Inositol. 1D-myo-Inositol 3-phosphate + H2O <=> myo-Inositol + Orthophosphate (R01187, EC 3.1.3.25). Catalysed by myo-inositol-1(or 4)-monophosphatase: CYJ72_002215.
Inositol 1-phosphate => myo-Inositol. Inositol 1-phosphate + H2O <=> myo-Inositol + Orthophosphate (R01185, EC 3.1.3.25). Catalysed by myo-inositol-1(or 4)-monophosphatase: CYJ72_002215.
2-Deoxy-5-keto-D-gluconic acid 6-phosphate => Glycerone phosphate + 3-Oxopropanoate. 2-Deoxy-5-keto-D-gluconic acid 6-phosphate <=> 3-Oxopropanoate + Glycerone phosphate (R05378, EC 4.1.2.29). Catalysed by 6-phospho-5-dehydro-2-deoxy-D-gluconate aldolase: fba (CYJ72_006565).
Glycerone phosphate => D-Glyceraldehyde 3-phosphate. D-Glyceraldehyde 3-phosphate <=> Glycerone phosphate (R01015, EC 5.3.1.1). Catalysed by triosephosphate isomerase (TIM): tpiA (CYJ72_008190).
myo-Inositol 4-phosphate => myo-Inositol. myo-Inositol 4-phosphate + H2O <=> myo-Inositol + Orthophosphate (R01186, EC 3.1.3.25). Catalysed by myo-inositol-1(or 4)-monophosphatase: CYJ72_002215.

This pathway is Inositol phosphate metabolism - Globicatella sanguinis.
KEGG pathway gsg00562
Class: Metabolism > Carbohydrate metabolism
